Organism: Zoogloea dura. Proteins placed by automatic annotation (unreviewed entries).

Member: apolipoprotein N-acyltransferase (EC 2.3.1.269). Genes: lnt (HHL15_04095, A0A848FY91)
  N-terminal S-1,2-diacyl-sn-glyceryl-L-cysteinyl-[lipoprotein] + a glycerophospholipid = N-acyl-S-1,2-diacyl-sn-glyceryl-L-cysteinyl-[lipoprotein] + a 2-acyl-sn-glycero-3-phospholipid + H(+) [RHEA:48228]

Pathway: lipoprotein biosynthesis (N-acyl transfer) (protein modification) in Zoogloea dura.
